Pathway: Valine, leucine and isoleucine biosynthesis - Christiangramia salexigens
KEGG pathway grl00290
Organism: Christiangramia salexigens (Prokaryotes > Bacteria > Bacteroidota > Christiangramia)
Projected from a reference pathway through KEGG orthologs, so not all of it need apply to this organism.
Class: Metabolism > Amino acid metabolism

Valine/isoleucine biosynthesis, pyruvate => valine / 2-oxobutanoate => isoleucine (module M00019, complete in this genome):
1. Pyruvate => (S)-2-Acetolactate. (S)-2-Acetolactate + CO2 <=> 2 Pyruvate (R00226, EC 2.2.1.6). Catalysed by acetolactate synthase I/II/III large subunit: LPB144_01715; acetolactate synthase I/III small subunit: LPB144_01720.
2. (S)-2-Acetolactate <=> 3-Hydroxy-3-methyl-2-oxobutanoic acid (R05071, EC 1.1.1.86). Catalysed by ketol-acid reductoisomerase: LPB144_01725.
3. 3-Hydroxy-3-methyl-2-oxobutanoic acid <=> (R)-2,3-Dihydroxy-3-methylbutanoate. (R)-2,3-Dihydroxy-3-methylbutanoate + NADP+ <=> 3-Hydroxy-3-methyl-2-oxobutanoic acid + NADPH + H+ (R04440, EC 1.1.1.86). Catalysed by ketol-acid reductoisomerase: LPB144_01725.
  Alternative to steps 2-3: (S)-2-Acetolactate => (R)-2,3-Dihydroxy-3-methylbutanoate. (R)-2,3-Dihydroxy-3-methylbutanoate + NADP+ <=> (S)-2-Acetolactate + NADPH + H+ (R04439, EC 1.1.1.86). Catalysed by ketol-acid reductoisomerase: LPB144_01725.
4. (R)-2,3-Dihydroxy-3-methylbutanoate => 3-Methyl-2-oxobutanoic acid. (R)-2,3-Dihydroxy-3-methylbutanoate <=> 3-Methyl-2-oxobutanoic acid + H2O (R04441, EC 4.2.1.9). Catalysed by dihydroxy-acid dehydratase: LPB144_01710.
5. 3-Methyl-2-oxobutanoic acid => L-Valine. L-Valine + 2-Oxoglutarate <=> 3-Methyl-2-oxobutanoic acid + L-Glutamate (R01214, EC 2.6.1.42). Catalysed by branched-chain amino acid aminotransferase: LPB144_04320, LPB144_06905.
6. New starting compound: 2-Oxobutanoate => (S)-2-Aceto-2-hydroxybutanoate. Pyruvate + 2-Oxobutanoate <=> (S)-2-Aceto-2-hydroxybutanoate + CO2 (R08648, EC 2.2.1.6). Catalysed by acetolactate synthase I/II/III large subunit: LPB144_01715; acetolactate synthase I/III small subunit: LPB144_01720.
7. (S)-2-Aceto-2-hydroxybutanoate <=> (R)-3-Hydroxy-3-methyl-2-oxopentanoate (R05069, EC 1.1.1.86). Catalysed by ketol-acid reductoisomerase: LPB144_01725.
8. (R)-3-Hydroxy-3-methyl-2-oxopentanoate <=> (R)-2,3-Dihydroxy-3-methylpentanoate. (R)-2,3-Dihydroxy-3-methylpentanoate + NADP+ <=> (R)-3-Hydroxy-3-methyl-2-oxopentanoate + NADPH + H+ (R05068, EC 1.1.1.86). Catalysed by ketol-acid reductoisomerase: LPB144_01725.
9. (R)-2,3-Dihydroxy-3-methylpentanoate => (S)-3-Methyl-2-oxopentanoic acid. (R)-2,3-Dihydroxy-3-methylpentanoate <=> (S)-3-Methyl-2-oxopentanoic acid + H2O (R05070, EC 4.2.1.9). Catalysed by dihydroxy-acid dehydratase: LPB144_01710.
10. (S)-3-Methyl-2-oxopentanoic acid => L-Isoleucine. L-Isoleucine + 2-Oxoglutarate <=> (S)-3-Methyl-2-oxopentanoic acid + L-Glutamate (R02199, EC 2.6.1.42). Catalysed by branched-chain amino acid aminotransferase: LPB144_04320, LPB144_06905.

Leucine biosynthesis, 2-oxoisovalerate => 2-oxoisocaproate (module M00432, complete in this genome):
1. 3-Methyl-2-oxobutanoic acid + Acetyl-CoA => alpha-Isopropylmalate. alpha-Isopropylmalate + CoA <=> Acetyl-CoA + 3-Methyl-2-oxobutanoic acid + H2O (R01213, EC 2.3.3.13). Catalysed by 2-isopropylmalate synthase: LPB144_01795.
2. alpha-Isopropylmalate <=> (2R,3S)-3-Isopropylmalate. alpha-Isopropylmalate <=> 2-Isopropylmaleate + H2O (R03968, EC 4.2.1.33). Catalysed by 3-isopropylmalate/(R)-2-methylmalate dehydratase large subunit: LPB144_01790; 3-isopropylmalate/(R)-2-methylmalate dehydratase small subunit: LPB144_01785. Then: (2R,3S)-3-Isopropylmalate <=> 2-Isopropylmaleate + H2O (R04001, EC 4.2.1.33). Catalysed by 3-isopropylmalate/(R)-2-methylmalate dehydratase large subunit: LPB144_01790; 3-isopropylmalate/(R)-2-methylmalate dehydratase small subunit: LPB144_01785.
3. (2R,3S)-3-Isopropylmalate => 4-Methyl-2-oxopentanoate. (2R,3S)-3-Isopropylmalate + NAD+ <=> (2S)-2-Isopropyl-3-oxosuccinate + NADH + H+ (R04426, EC 1.1.1.85). Catalysed by 3-isopropylmalate dehydrogenase: LPB144_01780. Then: 4-Methyl-2-oxopentanoate + CO2 <=> (2S)-2-Isopropyl-3-oxosuccinate (R01652). Non-enzymatic.

Isoleucine biosynthesis, pyruvate => 2-oxobutanoate (module M00535, partly present):
1. Pyruvate => (R)-2-Methylmalate. Reaction R07399. No gene is listed for this step.
2. (R)-2-Methylmalate => 2-Methylmaleate. (R)-2-Methylmalate <=> 2-Methylmaleate + H2O (R03896, EC 4.2.1.35). Catalysed by 3-isopropylmalate/(R)-2-methylmalate dehydratase large subunit: LPB144_01790; 3-isopropylmalate/(R)-2-methylmalate dehydratase small subunit: LPB144_01785.
3. 2-Methylmaleate => D-erythro-3-Methylmalate. 2-Methylmaleate + H2O <=> D-erythro-3-Methylmalate (R03898, EC 4.2.1.35). Catalysed by 3-isopropylmalate/(R)-2-methylmalate dehydratase large subunit: LPB144_01790; 3-isopropylmalate/(R)-2-methylmalate dehydratase small subunit: LPB144_01785.
4. D-erythro-3-Methylmalate => 2-Oxobutanoate. 2-Oxobutanoate + CO2 + NADH + H+ <=> D-erythro-3-Methylmalate + NAD+ (R00994, EC 1.1.1.85). Catalysed by 3-isopropylmalate dehydrogenase: LPB144_01780.

Further reactions:
  L-Threonine => 2-Oxobutanoate. L-Threonine <=> 2-Oxobutanoate + Ammonia (R00996, EC 4.3.1.19). Catalysed by threonine dehydratase: LPB144_01730.
  3-Methyl-2-oxobutanoic acid => L-Valine. L-Valine + H2O + NAD+ <=> 3-Methyl-2-oxobutanoic acid + Ammonia + NADH + H+ (R01434, EC 1.4.1.9). Catalysed by leucine dehydrogenase: LPB144_00125.
  (S)-3-Methyl-2-oxopentanoic acid => L-Isoleucine. L-Isoleucine + NAD+ + H2O <=> (S)-3-Methyl-2-oxopentanoic acid + Ammonia + NADH + H+ (R02196, EC 1.4.1.9). Catalysed by leucine dehydrogenase: LPB144_00125.
  L-Leucine <=> 4-Methyl-2-oxopentanoate. L-Leucine + H2O + NAD+ <=> 4-Methyl-2-oxopentanoate + Ammonia + NADH + H+ (R01088, EC 1.4.1.9). Catalysed by leucine dehydrogenase: LPB144_00125.
  L-Leucine <=> 4-Methyl-2-oxopentanoate. L-Leucine + 2-Oxoglutarate <=> 4-Methyl-2-oxopentanoate + L-Glutamate (R01090, EC 2.6.1.42). Catalysed by branched-chain amino acid aminotransferase: LPB144_04320, LPB144_06905.

Modules complete in this genome:
  Valine/isoleucine biosynthesis, pyruvate => valine / 2-oxobutanoate => isoleucine (M00019)
  Isoleucine biosynthesis, threonine => 2-oxobutanoate => isoleucine (M00570)
  Leucine biosynthesis, 2-oxoisovalerate => 2-oxoisocaproate (M00432)
